Lipoprotein metabolism

Organism: Sus scrofa
Source: Reactome R-SSC-174824; GO: plasma lipoprotein particle organization (GO:0071827)

Inferred computationally, by protein orthology, from the curated human pathway; names of forms and residue numbers follow that pathway's proteins.

Parent pathway: Transport of small molecules
Child pathways:
- Plasma lipoprotein remodeling
- Plasma lipoprotein assembly
- Plasma lipoprotein clearance

Participating genes (sub-pathways included) (59): 6744, A2M, ABCA1, ABCG1, ALB, ANGPTL3, ANGPTL4, ANGPTL8, AP2A1, AP2A2, AP2B1, AP2M1, APOA1, APOA2, APOA4, APOA5, APOB, APOC2, APOC3, APOE, BMP1, CES3, CLTA, CLTC, FURIN, GPIHBP1, HDLBP, LCAT, LDLR, LDLRAP1, LIPA, LIPC, LIPG, LMF1, LMF2, LPL, LRIBF, MTTP, MYLIP, NCEH1, NPC1, NPC2, NR1H2, NR1H3, P4HB, PCSK5, PCSK6, PCSK9, PLTP, PRKACA, RPS27A, SAR1B, SCARB1, SOAT1, SOAT2, UBA52, UBC, VLDLR, ZDHHC8